Organism: Campylobacter lari RM2100. Proteins placed by automatic annotation (unreviewed entries).

Member: ribonucleoside-diphosphate reductase (EC 1.17.4.1). Genes: nrdB (Cla_1510, B9KE26), nrdA (Cla_0025, B9KEA8)
  a 2'-deoxyribonucleoside 5'-diphosphate + [thioredoxin]-disulfide + H2O = a ribonucleoside 5'-diphosphate + [thioredoxin]-dithiol [RHEA:23252]

Pathway: DNA replication (genetic information processing) in Campylobacter lari RM2100.
